Pathway: Cytoskeleton in muscle cells - Hydra vulgaris (swiftwater hydra)
KEGG pathway hmg04820
Organism: Hydra vulgaris (swiftwater hydra) (Eukaryotes > Animals > other Eumetazoa > Cnidarians)
Derived from the reference map by orthology, which does not show that the pathway is active here.
Class: Cellular Processes > Cell motility

Genes
  LOC100201106 (100201106): collagen alpha-1(II) chain isoform X1 [K06236]
  LOC100204954 (100204954): collagen alpha-2(I) chain isoform X1 [K19721]
  LOC100210231 (100210231): uncharacterized protein LOC100210231 isoform X1 [K04659]
  LOC100214250 (100214250): cartilage oligomeric matrix protein isoform X1 [K04659]
  LOC100201520 (100201520): uncharacterized protein LOC100201520 isoform X1 [K06825]
  LOC105845628 (105845628): uncharacterized protein LOC105845628 isoform X1 [K06825]
  LOC100212320 (100212320): fibrillin-2 isoform X1 [K23342]
  LOC100214647 (100214647): uncharacterized protein LOC100214647 isoform X1 [K06237]
  LOC101240588 (101240588): collagen alpha-1(IV) chain-like precursor [K06237]
  LOC100202255 (100202255): latent-transforming growth factor beta-binding protein 1 isoform X1 [K17307]
  LOC105843590 (105843590): uncharacterized protein LOC105843590 isoform X1 [K17307]
  LOC105846772 (105846772): fibrillin-1 [K17307]
  LOC105847033 (105847033): fibropellin-1 isoform X1 [K17307]
  LOC101240275 (101240275): basement membrane-specific heparan sulfate proteoglycan core protein isoform X1 [K06255]
  LOC105844043 (105844043): syndecan-2-B [K16336]
  LOC100197510 (100197510): laminin subunit alpha-1 isoform X1 [K05637]
  LOC100206667 (100206667): integrin alpha-8 isoform X1 [K06584]
  LOC101237856 (101237856): integrin alpha-7 isoform X1 [K06585]
  LOC100213119 (100213119): integrin beta-2 isoform X1 [K05719]
  LOC100207482 (100207482): talin-2 isoform X1 [K06271]
  LOC101241044 (101241044): talin-1 isoform X1 [K06271]
  LOC100199247 (100199247): vinculin isoform X1 [K05700]
  LOC100202036 (100202036): actin, non-muscle 6.2 [K05692]
  LOC100206987 (100206987): actin, non-muscle 6.2-like [K05692]
  LOC100207945 (100207945): dystroglycan 1 [K06265]
  LOC105845873 (105845873): epsilon-sarcoglycan [K12565]
  LOC100200852 (100200852): uncharacterized protein LOC100200852 isoform X1 [K12566]
  LOC100207792 (100207792): delta-sarcoglycan [K12563]
  LOC100213780 (100213780): utrophin isoform X1 [K10366]
  LOC100200758 (100200758): beta-1-syntrophin [K24064]
  LOC100197585 (100197585): sodium/potassium-transporting ATPase subunit alpha-like [K01539; EC 7.2.2.13]
  LOC100205960 (100205960): sodium/potassium-transporting ATPase subunit alpha-like isoform X1 [K01539; EC 7.2.2.13]
  LOC100209230 (100209230): sodium/potassium-transporting ATPase subunit alpha-like isoform X1 [K01539; EC 7.2.2.13]
  LOC100209869 (100209869): sodium/potassium-transporting ATPase subunit alpha isoform X1 [K01539; EC 7.2.2.13]
  LOC100210266 (100210266): sodium/potassium-transporting ATPase subunit alpha-like isoform X1 [K01539; EC 7.2.2.13]
  LOC100212925 (100212925): sodium/potassium-transporting ATPase subunit alpha-like isoform X1 [K01539; EC 7.2.2.13]
  LOC100213157 (100213157): sodium/potassium-transporting ATPase subunit alpha-like isoform X1 [K01539; EC 7.2.2.13]
  LOC105846521 (105846521): sodium/potassium-transporting ATPase subunit alpha [K01539; EC 7.2.2.13]
  LOC100205556 (100205556): sodium/potassium-transporting ATPase subunit beta-1 [K01540]
  LOC100205922 (100205922): spectrin alpha chain, non-erythrocytic 1 isoform X1 [K06114]
  LOC100213341 (100213341): spectrin beta chain, non-erythrocytic 1 isoform X1 [K06115]
  LOC100211099 (100211099): cysteine and glycine-rich protein 2 [K09377]
  LOC100212389 (100212389): cysteine and glycine-rich protein 2 isoform X1 [K09377]
  LOC100205834 (100205834): myosin heavy chain, clone 203 [K17751]
  LOC100207631 (100207631): myosin-10 [K10352]
  LOC100198498 (100198498): tropomyosin-1 isoform X1 [K10373]
  LOC100213922 (100213922): tropomyosin-1 [K10373]
  LOC100200169 (100200169): tropomyosin-1-like [K09290]
  LOC105850868 (105850868): tropomyosin beta chain isoform X1 [K10375]
  LOC100212532 (100212532): titin isoform X1 [K12567; EC 2.7.11.1]
  LOC100206101 (100206101): F-actin-capping protein subunit alpha-2 isoform X1 [K10364]
  LOC100197468 (100197468): F-actin-capping protein subunit beta isoform X1 [K10365]
  LOC100200433 (100200433): LIM domain-binding protein 3 isoform X1 [K19867]
  LOC100201779 (100201779): tropomodulin-1 isoform X1 [K10370]
  LOC100206755 (100206755): tropomodulin-1 isoform X1 [K10370]
  LOC101234690 (101234690): tropomodulin isoform X1 [K10370]
  LOC100213938 (100213938): inverted formin-2 isoform X1 [K23958]
  LOC100201451 (100201451): disheveled-associated activator of morphogenesis 2 isoform X1 [K04512]
  LOC100202473 (100202473): protein diaphanous homolog 1 isoform X1 [K05740]
  LOC100215404 (100215404): alpha-enolase isoform X1 [K01689; EC 4.2.1.11]
  LOC100209042 (100209042): ankyrin-2 isoform X1 [K09255]
  LOC100214610 (100214610): AMP deaminase 2 isoform X1 [K01490; EC 3.5.4.6]
  LOC100212187 (100212187): transmembrane protein 43 isoform X1 [K27488]
  LOC101234437 (101234437): delta(14)-sterol reductase LBR isoform X1 [K19532; EC 1.3.1.70]
